Organism: Varunaivibrio sulfuroxidans. Proteins placed by automatic annotation (unreviewed entries).

Sub-pathway: L-histidine from 5-phospho-alpha-D-ribose 1-diphosphate
Step 1 of 9: ATP phosphoribosyltransferase (EC 2.4.2.17). Genes: hisG (EDD55_11250, A0A4R3J4B7)
  1-(5-phospho-beta-D-ribosyl)-ATP + diphosphate = 5-phospho-alpha-D-ribose 1-diphosphate + ATP [RHEA:18473]
Step 2 of 9: phosphoribosyl-ATP diphosphatase (EC 3.6.1.31). Genes: hisE (EDD55_101220, A0A4R3JFH2)
  1-(5-phospho-beta-D-ribosyl)-ATP + H2O = 1-(5-phospho-beta-D-ribosyl)-5'-AMP + diphosphate + H(+) [RHEA:22828]
Step 3 of 9: phosphoribosyl-AMP cyclohydrolase (EC 3.5.4.19); phosphoribosyl-ATP diphosphatase (EC 3.6.1.31). Genes: hisI (EDD55_102133, A0A4R3JE78)
  1-(5-phospho-beta-D-ribosyl)-5'-AMP + H2O = 1-(5-phospho-beta-D-ribosyl)-5-[(5-phospho-beta-D-ribosylamino)methylideneamino]imidazole-4-carboxamide [RHEA:20049]
  1-(5-phospho-beta-D-ribosyl)-ATP + H2O = 1-(5-phospho-beta-D-ribosyl)-5'-AMP + diphosphate + H(+) [RHEA:22828]
Step 4 of 9: 1-(5-phosphoribosyl)-5-[(5-phosphoribosylamino)methylideneamino]imidazole-4-carboxamide isomerase (EC 5.3.1.16). Genes: hisA (EDD55_101218, A0A4R3JG89)
  1-(5-phospho-beta-D-ribosyl)-5-[(5-phospho-beta-D-ribosylamino)methylideneamino]imidazole-4-carboxamide = 5-[(5-phospho-1-deoxy-D-ribulos-1-ylimino)methylamino]-1-(5-phospho-beta-D-ribosyl)imidazole-4-carboxamide [RHEA:15469]
Step 5 of 9: imidazole glycerol-phosphate synthase (EC 4.3.2.10). Genes: hisF (EDD55_101219, A0A4R3JFJ4)
  5-[(5-phospho-1-deoxy-D-ribulos-1-ylimino)methylamino]-1-(5-phospho-beta-D-ribosyl)imidazole-4-carboxamide + L-glutamine = D-erythro-1-(imidazol-4-yl)glycerol 3-phosphate + 5-amino-1-(5-phospho-beta-D-ribosyl)imidazole-4-carboxamide + L-glutamate + H(+) [RHEA:24793]
Step 5 of 9: imidazole glycerol-phosphate synthase (EC 4.3.2.10); glutaminase (EC 3.5.1.2). Genes: hisH (EDD55_101216, A0A4R3JHA2)
  5-[(5-phospho-1-deoxy-D-ribulos-1-ylimino)methylamino]-1-(5-phospho-beta-D-ribosyl)imidazole-4-carboxamide + L-glutamine = D-erythro-1-(imidazol-4-yl)glycerol 3-phosphate + 5-amino-1-(5-phospho-beta-D-ribosyl)imidazole-4-carboxamide + L-glutamate + H(+) [RHEA:24793]
  L-glutamine + H2O = L-glutamate + NH4(+) [RHEA:15889]
Step 6 of 9: imidazoleglycerol-phosphate dehydratase (EC 4.2.1.19). Genes: hisB (EDD55_101214, A0A4R3JHQ0)
  D-erythro-1-(imidazol-4-yl)glycerol 3-phosphate = 3-(imidazol-4-yl)-2-oxopropyl phosphate + H2O [RHEA:11040]
Step 7 of 9: histidinol-phosphate transaminase (EC 2.6.1.9). Genes: hisC (EDD55_107114, A0A4R3J8L0)
  L-histidinol phosphate + 2-oxoglutarate = 3-(imidazol-4-yl)-2-oxopropyl phosphate + L-glutamate [RHEA:23744]
Step 8 of 9: histidinol-phosphatase (EC 3.1.3.15). Genes: EDD55_101369 (A0A4R3JHP7)
  L-histidinol phosphate + H2O = L-histidinol + phosphate [RHEA:14465]
Step 9 of 9: histidinol dehydrogenase (EC 1.1.1.23). Genes: hisD (EDD55_11249, A0A4R3J5Q8)
  L-histidinol + 2 NAD(+) + H2O = L-histidine + 2 NADH + 3 H(+) [RHEA:20641]

Not placed at a step:
Other members. Genes: hisZ (EDD55_10557, A0A4R3JA79)

Pathway: L-histidine biosynthesis (amino-acid biosynthesis) in Varunaivibrio sulfuroxidans.
